Pathway: Pentose phosphate pathway - Parachlamydia acanthamoebae
KEGG pathway puv00030
Organism: Parachlamydia acanthamoebae (Prokaryotes > Bacteria > Chlamydiota > Parachlamydia)
Genes are placed on KEGG's reference pathway by orthology. The organism may not use every step.
Class: Metabolism > Carbohydrate metabolism

[Pentose phosphate pathway (Pentose phosphate cycle) (module M00004, complete in this genome)]
(1) beta-D-Glucose 6-phosphate => D-Glucono-1,5-lactone 6-phosphate. beta-D-Glucose 6-phosphate + NADP+ <=> D-Glucono-1,5-lactone 6-phosphate + NADPH + H+ (R02736, EC 1.1.1.363, 1.1.1.49). Catalysed by glucose-6-phosphate 1-dehydrogenase: zwf (PUV_16310). Alternatively: beta-D-Glucose 6-phosphate + NAD+ <=> D-Glucono-1,5-lactone 6-phosphate + NADH + H+ (R10907, EC 1.1.1.363). Catalysed by glucose-6-phosphate 1-dehydrogenase: zwf.
(2) D-Glucono-1,5-lactone 6-phosphate => 6-Phospho-D-gluconate. D-Glucono-1,5-lactone 6-phosphate + H2O <=> 6-Phospho-D-gluconate (R02035, EC 3.1.1.31). Catalysed by 6-phosphogluconolactonase: pgl (PUV_16330).
(3) 6-Phospho-D-gluconate => D-Ribulose 5-phosphate. 6-Phospho-D-gluconate + NADP+ <=> D-Ribulose 5-phosphate + CO2 + NADPH + H+ (R01528, EC 1.1.1.44). Catalysed by 6-phosphogluconate dehydrogenase: pGD (PUV_19740). Alternatively: 6-Phospho-D-gluconate + NAD+ <=> D-Ribulose 5-phosphate + CO2 + NADH + H+ (R10221, EC 1.1.1.343). Catalysed by 6-phosphogluconate dehydrogenase: pGD.
(4) D-Ribulose 5-phosphate <=> D-Xylulose 5-phosphate (R01529, EC 5.1.3.1). Catalysed by ribulose-phosphate 3-epimerase: rpe (PUV_19480).
(5) From the product of step 3: D-Ribulose 5-phosphate <=> D-Ribose 5-phosphate. D-Ribose 5-phosphate <=> D-Ribulose 5-phosphate (R01056, EC 5.3.1.6). Catalysed by ribose 5-phosphate isomerase A: rpiA (PUV_13140).
(6) D-Ribose 5-phosphate + D-Xylulose 5-phosphate <=> Sedoheptulose 7-phosphate + D-Glyceraldehyde 3-phosphate. Sedoheptulose 7-phosphate + D-Glyceraldehyde 3-phosphate <=> D-Ribose 5-phosphate + D-Xylulose 5-phosphate (R01641, EC 2.2.1.1). Catalysed by transketolase: tkt (PUV_05960).
(7) Sedoheptulose 7-phosphate + D-Glyceraldehyde 3-phosphate <=> D-Erythrose 4-phosphate + D-Fructose 6-phosphate (R08575, EC 2.2.1.2). Catalysed by transaldolase: tal (PUV_23690).
(8) D-Erythrose 4-phosphate + D-Xylulose 5-phosphate <=> D-Fructose 6-phosphate + D-Glyceraldehyde 3-phosphate. D-Fructose 6-phosphate + D-Glyceraldehyde 3-phosphate <=> D-Erythrose 4-phosphate + D-Xylulose 5-phosphate (R01067, EC 2.2.1.1). Catalysed by transketolase: tkt.
(9) D-Fructose 6-phosphate <=> alpha-D-Glucose 6-phosphate. alpha-D-Glucose 6-phosphate <=> D-Fructose 6-phosphate (R13199, EC 5.3.1.9). Catalysed by glucose-6-phosphate isomerase: pgi (PUV_08980).
(10) alpha-D-Glucose 6-phosphate <=> beta-D-Glucose 6-phosphate (R02739, EC 5.3.1.9). Catalysed by glucose-6-phosphate isomerase: pgi.

[Further reactions]
  D-Fructose 1,6-bisphosphate <=> D-Glyceraldehyde 3-phosphate. D-Fructose 1,6-bisphosphate <=> Glycerone phosphate + D-Glyceraldehyde 3-phosphate (R01068, EC 4.1.2.13). Catalysed by fructose-bisphosphate aldolase, class I: fbaB (PUV_25940).
  D-Ribose 5-phosphate <=> 5-Phospho-alpha-D-ribose 1-diphosphate. ATP + D-Ribose 5-phosphate <=> AMP + 5-Phospho-alpha-D-ribose 1-diphosphate (R01049, EC 2.7.6.1). Catalysed by ribose-phosphate pyrophosphokinase: prs (PUV_15920).
  D-Xylulose 5-phosphate => D-Glyceraldehyde 3-phosphate. D-Xylulose 5-phosphate + Orthophosphate <=> Acetyl phosphate + D-Glyceraldehyde 3-phosphate + H2O (R01621, EC 4.1.2.9). Catalysed by xylulose-5-phosphate/fructose-6-phosphate phosphoketolase: PUV_22030.
  D-Fructose 6-phosphate <=> D-Fructose 1,6-bisphosphate. Diphosphate + D-Fructose 6-phosphate <=> Orthophosphate + D-Fructose 1,6-bisphosphate (R00764, EC 2.7.1.90). Catalysed by diphosphate-dependent phosphofructokinase: pFP-BETA (PUV_13700).
  alpha-D-Glucose 6-phosphate <=> beta-D-Fructose 6-phosphate (R02740, EC 5.3.1.9). Catalysed by glucose-6-phosphate isomerase: pgi.
  D-Glucono-1,5-lactone => D-Gluconic acid. D-Glucono-1,5-lactone + H2O <=> D-Gluconic acid (R01519, EC 3.1.1.17). Catalysed by gluconolactonase: PUV_21480.
  beta-D-Glucose <=> D-Glucono-1,5-lactone. beta-D-Glucose + NAD+ <=> D-Glucono-1,5-lactone + NADH + H+ (R01520, EC 1.1.1.47). Catalysed by glucose 1-dehydrogenase: gdhII (PUV_21460).
  beta-D-Glucose <=> D-Glucono-1,5-lactone. beta-D-Glucose + NADP+ <=> D-Glucono-1,5-lactone + NADPH + H+ (R01521, EC 1.1.1.47). Catalysed by glucose 1-dehydrogenase: gdhII.

[Modules complete in this genome]
  Pentose phosphate pathway (Pentose phosphate cycle) (M00004)
  PRPP biosynthesis, ribose-5P => PRPP (M00005)
  Pentose phosphate pathway, oxidative phase, glucose-6P => ribulose-5P (M00006)
  Pentose phosphate pathway, non-oxidative phase, fructose-6P => ribose-5P (M00007)
